One subsystem of Nitrospiraceae bacterium isolate NOB01 (Dengtongchu/Genome-metabolic-model), a genome-scale metabolic model of Nitrospiraceae bacterium: 4 reactions and 5 genes.
The model file names no subsystems; reactions are grouped by the subsystem or pathway that their identifiers have in BiGG, VMH, KEGG or MetaCyc, so a group may be only a fragment of its pathway.

- Ferrypyoverdine P putida KT2440 specific [extracellular space] + H+ [periplasm] → Ferrypyoverdine P putida KT2440 specific [periplasm] + H+ [cytosol]. Ferrypioverdine  Pputida specific  Ton dependent transport, encoded by MEX5215291_1 and MEX5216123_1.
- 2 Ferrypyoverdine P putida KT2440 specific + Reduced pyrroloquinoline-quinone ⇌ 2 Fe2+ + 2 H+ + Pyrroloquinoline-quinone + 2 Pyoverdine P putida specific in the periplasm. Ferrypyoverdine  dissociation reduction  Pputida specific, no gene assigned.
- ATP [cytosol] + H2O [cytosol] + Pyoverdine P putida specific [periplasm] → ADP [cytosol] + H+ [cytosol] + Phosphate [cytosol] + Pyoverdine P putida specific [extracellular space]. Pyoverdine export system, encoded by MEX5213032_1 and MEX5213033_1 and MEX5214007_1.
- Iron (Fe3+) + Pyoverdine P putida specific ⇌ Ferrypyoverdine P putida KT2440 specific in the extracellular space. Ferripyoverdine complex formation  P putida KT2440 specific, spontaneous (no gene).

Subsystem: Iron uptake and metabolism